UMP biosynthesis via de novo pathway in Peptococcus niger

Class: Pyrimidine metabolism. Proteins placed by automatic annotation (unreviewed entries).

Sub-pathway: (S)-dihydroorotate from bicarbonate
Step 1 of 3: carbamoyl-phosphate synthase (glutamine-hydrolyzing) (EC 6.3.5.5); carbamoyl-phosphate synthase (ammonia) (EC 6.3.4.16). Genes: carB (SAMN04489866_10473, A0A1G6VL93)
  hydrogencarbonate + L-glutamine + 2 ATP + H2O = carbamoyl phosphate + L-glutamate + 2 ADP + phosphate + 2 H(+) [RHEA:18633]
  hydrogencarbonate + NH4(+) + 2 ATP = carbamoyl phosphate + 2 ADP + phosphate + 2 H(+) [RHEA:18029]
Step 2 of 3: aspartate carbamoyltransferase (EC 2.1.3.2). Genes: pyrB (SAMN04489866_102239, A0A1G6TTY7)
  carbamoyl phosphate + L-aspartate = N-carbamoyl-L-aspartate + phosphate + H(+) [RHEA:20013]
Step 3 of 3: dihydroorotase (EC 3.5.2.3). Genes: pyrC (SAMN04489866_102240, A0A1G6TU27)
  (S)-dihydroorotate + H2O = N-carbamoyl-L-aspartate + H(+) [RHEA:24296]

Sub-pathway: orotate from (S)-dihydroorotate (NAD(+) route)
Step 1 of 1: dihydroorotate dehydrogenase (NAD(+)) (EC 1.3.1.14). Genes: pyrD (SAMN04489866_102242, A0A1G6TUB7)
  (S)-dihydroorotate + NAD(+) = orotate + NADH + H(+) [RHEA:13513]
  (S)-dihydroorotate + A = orotate + AH2 [RHEA:18073]

Sub-pathway: UMP from orotate
Step 1 of 2: orotate phosphoribosyltransferase (EC 2.4.2.10). Genes: pyrE (SAMN04489866_102244, A0A1G6TUJ3)
  orotidine 5'-phosphate + diphosphate = orotate + 5-phospho-alpha-D-ribose 1-diphosphate [RHEA:10380]
Step 2 of 2: orotidine-5'-phosphate decarboxylase (EC 4.1.1.23). Genes: pyrF (SAMN04489866_102243, A0A1G6TWH6)
  orotidine 5'-phosphate + H(+) = UMP + CO2 [RHEA:11596]
